Pyridoxal 5'-phosphate biosynthesis in Westerdykella ornata

Class: Cofactor biosynthesis. Proteins placed by automatic annotation (unreviewed entries).

Member: pyridoxal 5'-phosphate synthase (glutamine hydrolyzing) (EC 4.3.3.6). Genes: EI97DRAFT_231152 (A0A6A6J831)
  aldehydo-D-ribose 5-phosphate + D-glyceraldehyde 3-phosphate + L-glutamine = pyridoxal 5'-phosphate + L-glutamate + phosphate + 3 H2O + H(+) [RHEA:31507]
